# Photosynthesis > photophosphorylation > chlororespiration > NADH dehydrogenase-like (NDH) complex

Organism: Tripterygium wilfordii
Source: MapMan bin assignment (PLAZA 5.0)

Photosynthesis > photophosphorylation > chlororespiration > NADH dehydrogenase-like (NDH) complex > subcomplex A (6):
TWI74G0372 TWI31G0907 TWI31G0094 TWI53G1242 TWI36G0295 TWI34G0215

Photosynthesis > photophosphorylation > chlororespiration > NADH dehydrogenase-like (NDH) complex > subcomplex B (4):
- TWI18G0485
- TWI60G1483
- TWI32G0868
- TWI73G0547

Photosynthesis > photophosphorylation > chlororespiration > NADH dehydrogenase-like (NDH) complex > lumen subcomplex L (5):
- TWI31G0118
- TWI36G1079
- TWI38G1768
- TWI75G1364
- TWI77G0598

Photosynthesis > photophosphorylation > chlororespiration > NADH dehydrogenase-like (NDH) complex > electron donor-binding subcomplex E (6):
TWI63G1062 TWI18G0796 TWI36G0749 TWI23G0443 TWI81G0713 TWI60G1670

Photosynthesis > photophosphorylation > chlororespiration > NADH dehydrogenase-like (NDH) complex > assembly and maintenance (18):
TWI79G0284 TWI75G0975 TWI60G0442 TWI38G1816 TWI34G1052 TWI38G2032 TWI32G0362 TWI38G1172 TWI23G0201 TWI63G1146 TWI60G0468 TWI34G1642 TWI60G0367 TWI38G1826 TWI74G0094 TWI31G1096 TWI79G0720 TWI77G0184

Identifier: 1.1.8.1
Parent bin: Photosynthesis > photophosphorylation > chlororespiration
Child terms with annotated genes: Photosynthesis > photophosphorylation > chlororespiration > NADH dehydrogenase-like (NDH) complex > subcomplex A (6); Photosynthesis > photophosphorylation > chlororespiration > NADH dehydrogenase-like (NDH) complex > subcomplex B (4); Photosynthesis > photophosphorylation > chlororespiration > NADH dehydrogenase-like (NDH) complex > lumen subcomplex L (5); Photosynthesis > photophosphorylation > chlororespiration > NADH dehydrogenase-like (NDH) complex > electron donor-binding subcomplex E (6); Photosynthesis > photophosphorylation > chlororespiration > NADH dehydrogenase-like (NDH) complex > assembly and maintenance (18)
